Glycine cleavage in Caldisericum exile AZM16c01

Genome GCF_000284335.1 (Other_Bacteria); 5 of 5 orthologous groups present.

- GcvP1, Glycine cleavage system protein P (pyridoxal-binding), N-terminal domain (COG0403; EC 1.4.4.2): CSE_RS02005 (WP_014452961.1, 444 aa)
  N(6)-[(R)-lipoyl]-L-lysyl-[glycine-cleavage complex H protein] + glycine + H(+) = N(6)-[(R)-S(8)-aminomethyldihydrolipoyl]-L-lysyl-[glycine-cleavage complex H protein] + CO2
- GcvP2, Glycine cleavage system protein P (pyridoxal-binding), C-terminal domain (COG1003; EC 1.4.4.2): CSE_RS02010 (WP_014452962.1, 481 aa)
  N(6)-[(R)-lipoyl]-L-lysyl-[glycine-cleavage complex H protein] + glycine + H(+) = N(6)-[(R)-S(8)-aminomethyldihydrolipoyl]-L-lysyl-[glycine-cleavage complex H protein] + CO2
- GcvT, Glycine cleavage system protein T (aminomethyltransferase) (COG0404; EC 2.1.2.10): CSE_RS06585 (WP_014453860.1, 373 aa)
  N(6)-[(R)-S(8)-aminomethyldihydrolipoyl]-L-lysyl-[protein] + (6S)-5,6,7,8-tetrahydrofolate = N(6)-[(R)-dihydrolipoyl]-L-lysyl-[protein] + (6R)-5,10-methylene-5,6,7,8-tetrahydrofolate + NH4(+)
- GcvH, Glycine cleavage system protein H (lipoate-binding) (COG0509): CSE_RS02000 (WP_014452960.1, 128 aa)
- Lpd, Dihydrolipoyl dehydrogenase (COG1249; EC 1.8.1.4): CSE_RS01845 (WP_014452928.1, 463 aa)
  N(6)-[(R)-dihydrolipoyl]-L-lysyl-[protein] + NAD(+) = N(6)-[(R)-lipoyl]-L-lysyl-[protein] + NADH + H(+)
